Biosynthesis of unsaturated fatty acids - Nocardioides dongxiaopingii
KEGG pathway noo01040
Organism: Nocardioides dongxiaopingii (Prokaryotes > Bacteria > Actinomycetota > Nocardioides)
Genes are placed on KEGG's reference pathway by orthology. The organism may not use every step.
Class: Metabolism > Lipid metabolism

Reactions:
(6Z,9Z,12Z,15Z,18Z,21Z)-Tetracosahexaenoyl-CoA => (2E,6Z,9Z,12Z,15Z,18Z,21Z)-Tetracosaheptaenoyl-CoA. (6Z,9Z,12Z,15Z,18Z,21Z)-Tetracosahexaenoyl-CoA + Oxygen <=> (2E,6Z,9Z,12Z,15Z,18Z,21Z)-Tetracosaheptaenoyl-CoA + Hydrogen peroxide (R07934, EC 1.3.3.6). Catalysed by acyl-CoA oxidase: FE634_03195.
(6Z,9Z,12Z,15Z,18Z)-Tetracosapentaenoyl-CoA => (2E,6Z,9Z,12Z,15Z,18Z)-Tetracosahexaenoyl-CoA. (6Z,9Z,12Z,15Z,18Z)-Tetracosapentaenoyl-CoA + Oxygen <=> (2E,6Z,9Z,12Z,15Z,18Z)-Tetracosahexaenoyl-CoA + Hydrogen peroxide (R07950, EC 1.3.3.6). Catalysed by acyl-CoA oxidase: FE634_03195.
Palmitoyl-CoA => Hexadecanoic acid. Palmitoyl-CoA + H2O <=> CoA + Hexadecanoic acid (R01274, EC 3.1.2.20). Catalysed by acyl-CoA thioesterase II: FE634_11190.
Links Stearoyl-CoA and Oleoyl-CoA. Stearoyl-CoA + NADPH + H+ + Oxygen <=> Oleoyl-CoA + NADP+ + 2 H2O (R12048, EC 1.14.19.-). Catalysed by NADPH-dependent stearoyl-CoA 9-desaturase: FE634_01005, FE634_15535, FE634_19965; stearoyl-CoA 9-desaturase NADPH oxidoreductase: FE634_15540, FE634_19970.
